EMBL GEMs Bacillus kribbensis DSM 17871, a genome-scale metabolic model of Bacillus kribbensis DSM 17871: subsystems with one or two reactions
The model file names no subsystems; reactions are grouped by the subsystem or pathway that their identifiers have in BiGG, VMH, KEGG or MetaCyc, so a group may be only a fragment of its pathway.

1. 2 succinyl 6 hydroxy 2 4 cyclohexadiene 1 carboxylate synthase, EC 2.2.1.9, 2.5.1.64, 4.1.1.71
   2-Oxoglutarate + H+ + Isochorismate -> 2-Succinyl-6-hydroxy-2,4-cyclohexadiene-1-carboxylate + CO2 + Pyruvate  (cytosol)
   Genes: WP_026693571.1
Subsystem: Ubiquinone and other terpenoid-quinone biosynthesis

1. 3-oxoadipyl-CoA thiolase, EC 2.3.1.174
   CoA + 3-Oxoadipyl-CoA -> Acetyl-CoA + Succinyl-CoA  (cytosol)
   Genes: WP_026693159.1 or WP_051348403.1
Subsystem: Benzoate degradation

1. [acyl-carrier-protein] phosphodiesterase, EC 3.1.4.14
   Acyl carrier protein + H2O -> Apoprotein + H+ + Pantetheine 4'-phosphate  (cytosol)
   Genes: WP_026694272.1 or WP_026696138.1
Subsystem: Vitamins & Cofactor Biosynthesis

1. Acyl Carrier Protein Synthase, EC 3.6.1.-
   CoA + H2O -> 2 H+ + Pantetheine 4'-phosphate + Adenosine 3',5'-bisphosphate  (cytosol)
   Genes: WP_026694171.1
2. Phosphopantothenate-cysteine ligase, EC 6.3.2.5
   D-4'-Phosphopantothenate + CTP + L-Cysteine -> N-((R)-4-Phosphopantothenoyl)-L-cysteine + CDP + H+ + Phosphate  (cytosol)
   Genes: WP_026692085.1
Subsystem: Vitamins and Cofactor Biosynthesis

1. Acetyl-CoA synthase (propionate), EC 6.2.1.17
   ATP + CoA + Propionate (n-C3:0) -> AMP + Propanoyl-CoA + Diphosphate  (cytosol)
   Genes: WP_026693636.1
2. Propionyl-CoA carboxylase, EC 6.4.1.3
   ATP + Bicarbonate + Propanoyl-CoA -> ADP + H+ + (S)-Methylmalonyl-CoA + Phosphate  (cytosol)
   Genes: WP_026694710.1 or WP_026695779.1 or (WP_026694710.1 and WP_026695782.1)
Subsystem: Propanoate metabolism

1. Acetoin dehydrogenase
   CoA + NAD+ + R Acetoin -> Acetaldehyde + Acetyl-CoA + H+ + NADH  (cytosol)
   Genes: WP_026693633.1 and WP_026693634.1 and WP_026693635.1
Subsystem: Alternate Carbon, Butanediol Metabolism

1. Acylphosphatase (2), EC 3.6.1.7
   Acetyl phosphate + H2O -> Acetate + H+ + Phosphate  (cytosol)
   Genes: WP_026692152.1
Subsystem: Pyruvate Met

1. Phosphoribosylaminoimidazole carboxylase  ATP dependent
   5-amino-1-(5-phospho-D-ribosyl)imidazole + ATP + CO2 + H2O -> 5-amino-1-(5-phospho-D-ribosyl)imidazole-4-carboxylate + ADP + 2 H+ + Phosphate  (cytosol)
   Genes: WP_026695304.1 and WP_026695305.1
Subsystem: Purine metabolism (De novo)

1. D-alanine transaminase, EC 2.6.1.21
   2-Oxoglutarate + D-Alanine <-> D-Glutamate + Pyruvate  (cytosol)
   Genes: WP_026693986.1
Subsystem: Stickland Reaction

1. Alcohol dehydrogenase Propanal, EC 1.1.1.202
   H+ + NADH + Propanal <-> NAD+ + 1-Propanol  (cytosol)
2. Methylmalonate-semialdehyde dehydrogenase (propanol), EC 1.2.1.87
   CoA + NAD+ + Propanal <-> H+ + NADH + Propanoyl-CoA  (cytosol)
   Genes: WP_026691969.1
Subsystem: 1 2 Propanediol Catabolism

1. Aldehyde dehydrogenase  formaldehyde  NAD, EC 1.2.1.46
   Formaldehyde + H2O + NAD+ -> Formate + 2 H+ + NADH  (cytosol)
   Genes: WP_026694659.1 or WP_026695473.1 or WP_026695541.1
Subsystem: Redox Metabolism

1. Anthranilate synthase 2, EC 4.1.3.27
   Chorismate + Ammonium -> Anthranilate + H+ + H2O + Pyruvate  (cytosol)
   Genes: WP_026694305.1 and WP_051348618.1
Subsystem: Phenylalanine, tyrosine and tryptophan biosynthesis

1. L-arginine transport via ABC system, EC 3.6.3.21
   ATP [cytosol] + H2O [cytosol] + L-Arginine [extracellular space] -> ADP [cytosol] + L-Arginine [cytosol] + H+ [cytosol] + Phosphate [cytosol]
   Genes: WP_026694705.1 and WP_026694706.1 and WP_026694707.1
Subsystem: ATP-driven transport

1. Arginine/ornithine antiporter
   Ornithine [cytosol] + L-Arginine [extracellular space] <-> L-Arginine [cytosol] + Ornithine [extracellular space]
   Genes: WP_026694003.1
Subsystem: ARG transport

1. Betaine-aldehyde dehydrogenase, EC 1.2.1.8
   Betaine aldehyde + H2O + NAD+ -> Glycine betaine + 2 H+ + NADH  (cytosol)
   Genes: WP_035321744.1
2. Glycine-cleavage complex, EC 1.4.4.2
   Glycine + H+ + Lipoylprotein -> CO2 + S Aminomethyldihydrolipoylprotein  (cytosol)
   Genes: WP_026692915.1 and WP_026692916.1
Subsystem: Glycine, serine and threonine metabolism

1. Betaine-aldehyde dehydrogenase, EC 1.2.1.8
   Betaine aldehyde + H2O + NADP+ -> Glycine betaine + 2 H+ + NADPH  (cytosol)
   Genes: WP_035321744.1
2. CHOLINE-SULFATASE-RXN, EC 3.1.6.6
   H2O + Choline sulfate -> Choline + H+ + Sulfate  (cytosol)
   Genes: WP_026692899.1
Subsystem: Alternate Carbon and Nitrogen source, Amines and Polyamines Metabolism

1. Catechol 2 3 dioxygenase, EC 1.13.11.2
   O2 + Catechol -> 2-Hydroxymuconate semialdehyde  (cytosol)
   Genes: WP_026692063.1
2. 2 hydroxymuconic semi aldehyde, EC 3.7.1.9
   H2O + 2-Hydroxymuconate semialdehyde -> Formate + 2 H+ + 2-Oxopent-4-enoate  (cytosol)
   Genes: WP_035323083.1
Subsystem: Aromatic Compounds Degradation, Toluene Pathway

1. Choline dehydrogenase, EC 1.1.1.1
   Choline + NAD+ -> Betaine aldehyde + H+ + NADH  (cytosol)
   Genes: WP_026693556.1 or WP_051348358.1 or WP_081415888.1
2. D amino acid oxidase, EC 1.4.3.3
   D-Alanine + H2O + O2 -> Hydrogen peroxide + Ammonium + Pyruvate  (cytosol)
   Genes: WP_026694208.1
Subsystem: Other Amino Acid Metabolism

1. Choline dehydrogenase  FAD dependent, EC 1.1.99.1
   Choline + FAD -> Betaine aldehyde + FADH2  (cytosol)
   Genes: WP_081415903.1
Subsystem: Other function

1. Dihydroneopterin aldolase
   Dihydroneopterin -> Glycolaldehyde + 2 Amino 4 hydroxy 6 hydroxymethyl 7 8 dihydropteridine  (cytosol)
   Genes: WP_026693197.1
Subsystem: Folate biosynthesis

1. GTP cyclohydrolase II
   GTP + 3 H2O -> Formate + 2 H+ + Diphosphate + 2 5 Diamino 6 hydroxy 4 5 phosphoribosylamino pyrimidine  (cytosol)
   Genes: WP_026694207.1 or WP_026696075.1 or WP_051348365.1 or WP_051348610.1
2. Diaminohydroxyphosphoribosylaminopyrimidine deaminase
   H+ + H2O + 2 5 Diamino 6 hydroxy 4 5 phosphoribosylamino pyrimidine -> 5-Amino-6-(5'-phosphoribosylamino)uracil + Ammonium  (cytosol)
   Genes: WP_026696074.1
Subsystem: Riboflavin metabolism

1. FAS200
   3 H+ + Malonyl-CoA + 2 NADPH + Octadecanoate (n-C18:0) -> CO2 + CoA + H2O + 2 NADP+ + Arachidic acid  (cytosol)
Subsystem: Fatty Acid Metabolism

1. Fatty acid biosynthesis (n-C20:0)
   3 H+ + Malonyl-[acyl-carrier protein] + 2 NADPH + Octadecanoyl-ACP (n-C18:0ACP) -> Acyl carrier protein + CO2 + H2O + 2 NADP+ + Eicosanoyl-ACP (n-C20:0)  (cytosol)
Subsystem: Fatty acid synthesis

1. D Fructose 1 phosphate D glyceraldehyde 3 phosphate lyase, EC 4.1.2.13
   D-Fructose 1-phosphate <-> Dihydroxyacetone phosphate + D-Glyceraldehyde  (cytosol)
   Genes: WP_026691961.1 or WP_026695975.1
2. D sorbitol dehydrogenase  D fructose producing, EC 1.1.1.15
   NAD+ + D-Sorbitol -> D-Fructose + H+ + NADH  (cytosol)
   Genes: WP_051348594.1
Subsystem: Fructose and mannose metabolism

1. Formate dehydrogenase, EC 1.2.1.2
   Formate + NAD+ -> CO2 + NADH  (cytosol)
   Genes: (WP_026694259.1 and WP_026694261.1) or (WP_026694259.1 and WP_026695075.1) or (WP_026694259.1 and WP_026696040.1)
Subsystem: Methane metabolism

1. Ferredoxin---NADP+ reductase, EC 1.18.1.2
   H+ + NADP+ + 2 Reduced ferredoxin <-> NADPH + 2 Oxidized ferredoxin  (cytosol)
Subsystem: Photosynthesis

1. FRDO, EC 1.18.1.2
   NADP+ + Reduced ferredoxin <-> H+ + NADPH + Oxidized ferredoxin  (cytosol)
Subsystem: Respiratory chain

1. Glycine cleavage complex, EC 2.1.2.10
   5,6,7,8-Tetrahydrofolate + S Aminomethyldihydrolipoylprotein -> 5,10-Methylenetetrahydrofolate + Ammonium + Dihydrolipolprotein  (cytosol)
   Genes: WP_026692914.1 or (WP_026692914.1 and WP_026694576.1)
Subsystem: One carbon pool by folate

1. Glucan hydrolysis by beta-1,4- and beta-1,3 glucosidase
   3 H2O + Beta-1,3/1,4-glucan (Barley, n=4, Glc beta1->3,4 Glc) -> 4 D-Glucose  (cytosol)
   Genes: WP_026695409.1 or WP_081415918.1
2. Glucan hydrolysis by beta-1,4- and beta-1,3 glucosidase
   5 H2O + Beta-1,3/1,4-glucan (Barley, n=6, Glc beta1->3,4 Glc) -> 6 D-Glucose  (cytosol)
   Genes: WP_026695409.1 or WP_081415918.1
Subsystem: Glucan Metabolism

1. Hydroxymethylglutaryl-CoA lyase, EC 4.1.3.4
   Hydroxymethylglutaryl CoA -> Acetoacetate + Acetyl-CoA  (cytosol)
   Genes: WP_026691832.1 or WP_026692717.1 or WP_026695781.1
Subsystem: Terpenoid backbone biosynthesis

1. Laminaribiase
   H2O + Laminaribiose -> 2 D-Glucose  (cytosol)
   Genes: WP_026695409.1 or WP_081415918.1
Subsystem: Laminarine Metabolism

1. Myo Inositol 1 phosphate synthase, EC 5.5.1.4
   D-Glucose 6-phosphate -> 1D-myo-Inositol 1-phosphate  (cytosol)
Subsystem: Inositol phosphate metabolism

1. Methylmalonate-semialdehyde dehydrogenase (malonic semialdehyde), EC 1.2.1.27
   CoA + Malonate semialdehyde + NAD+ -> Acetyl-CoA + CO2 + NADH  (cytosol)
   Genes: WP_026691969.1
Subsystem: Inositol Metabolism

1. 5,10-methylenetetrahydrofolate reductase (Ferredoxin) Electron bifurcating
   H+ + 5,10-Methylenetetrahydrofolate + 2 NADH + Ferredoxin (oxidized form 4:2) <-> 5-Methyltetrahydrofolate + 2 NAD+ + Ferredoxin (reduced form 4:2)  (cytosol)
Subsystem: Wood Ljungadhl Pathway

1. NAPRTase, EC 2.4.2.11
   H+ + Nicotinate + 5-Phospho-alpha-D-ribose 1-diphosphate -> Nicotinate D-ribonucleotide + Diphosphate  (cytosol)
   Genes: WP_026695032.1
Subsystem: Nicotinate and nicotinamide metabolism

1. Nucleoside-diphosphate kinase (ATP dIDP), EC 2.7.4.6
   ATP + DIDP -> ADP + DITP  (cytosol)
   Genes: WP_026694822.1
2. Sulfate adenylyltransferase, EC 2.7.7.4
   ATP + H+ + Sulfate -> Adenosine 5'-phosphosulfate + Diphosphate  (cytosol)
   Genes: WP_026693478.1
Subsystem: Nucleotides

1. Ammomnium proton dissociation
   H+ + Ammonia <-> Ammonium  (cytosol)
   Genes: none (spontaneous)
Subsystem: Other

1. Nucleoside-triphosphatase (ATP), EC 3.6.4.9
   ATP + H2O -> ADP + H+ + Phosphate  (cytosol)
   Genes: WP_026692077.1 or WP_026692844.1 or WP_051348518.1
2. ATP maintenance requirement, EC 3.6.1.15, 3.6.1.3, 3.6.1.5
   ATP + H2O -> ADP + H+ + Phosphate  (cytosol)
   Genes: none (spontaneous)
Subsystem: Biomass and maintenance functions

1. Phenylacetic acid transport via outer membrane porin
   Phenylacetic acid [extracellular space] <-> Phenylacetic acid [periplasm]
   Genes: WP_051348425.1
Subsystem: Aromatic Acid Breakdown

1. Pyruvate dehydrogenase (lipoamide), EC 1.2.4.1
   H+ + Pyruvate + Lipoamide -> CO2 + S-Acetyldihydrolipoamide  (cytosol)
2. Pyruvate dehydrogenase (dihydrolipoamide) reversible, EC 2.3.1.12
   CoA + S-Acetyldihydrolipoamide <-> Acetyl-CoA + Dihydrolipoamide  (cytosol)
Subsystem: Gluconeogenesis

1. Polyphosphate kinase
   ATP + Diphosphate -> ADP + Inorganic triphosphate  (cytosol)
   Genes: WP_026695709.1
Subsystem: Respiration

1. 3-phenylpropionate transport via proton symport, reversible
   H+ [extracellular space] + Phenylpropanoate [extracellular space] <-> H+ [cytosol] + Phenylpropanoate [cytosol]
   Genes: WP_026695858.1
Subsystem: Putative Transporters

1. Pullulane hydrolysis by alpha-1,6 pullulanase and ?
   399 H2O + Pullulan (n=1200 repeat units, alpha-1,4 and alph-1,6 bounds) -> 400 Maltotriose  (extracellular space)
   Genes: WP_026693615.1
Subsystem: Starch metabolism

1. Pyridoxine oxidase, EC 1.4.3.5
   O2 + Pyridoxine -> Hydrogen peroxide + Pyridoxal  (cytosol)
   Genes: WP_026695233.1
Subsystem: Vitamin B6 metabolism

1. Pyridoxal oxidase, EC 1.4.3.5
   2 Hydrogen peroxide + Pyridoxamine -> 2 H2O + Ammonium + 0.5 O2 + Pyridoxal  (cytosol)
Subsystem: Pyridoxine Metabolism

1. Raffinose hydrolyzing enzyme, EC 3.2.1.26
   H2O + Raffinose -> D-Fructose + Melibiose  (cytosol)
   Genes: WP_051348778.1
Subsystem: Raffinose Metabolism

1. Raffinose hydrolase, EC 3.2.1.26
   H2O + Raffinose -> D-Fructose + Melibiose  (periplasm)
   Genes: WP_051348778.1
Subsystem: Alternate Carbon source

1. RBK Dr, EC 2.7.1.16, 2.7.1.47
   ATP + D-Ribulose -> ADP + H+ + D-Ribulose 5-phosphate  (cytosol)
Subsystem: Pentose and glucuronate interconversions

1. D sorbitol transport in via proton symport
   H+ [extracellular space] + D-Sorbitol [extracellular space] -> H+ [cytosol] + D-Sorbitol [cytosol]
Subsystem: Secondary transporters

1. Succinyl-coA reductase (NADPH), EC 1.2.1.76
   H+ + NADPH + Succinyl-CoA <-> CoA + NADP+ + Succinic semialdehyde  (cytosol)
   Genes: WP_051348592.1
Subsystem: Oxidoreduction of electron transfer metabolites

1. Hydrogen peroxide reductase (thioredoxin), EC 1.11.1.16
   Hydrogen peroxide + Reduced thioredoxin -> 2 H2O + Oxidized thioredoxin  (cytosol)
   Genes: (WP_026693024.1 and WP_026693440.1) or (WP_026693440.1 and WP_026694778.1)
Subsystem: Cofactor and Prosthetic Group Metabolism

1. L-allo-Threonine Aldolase, EC 4.1.2.5
   L-Allo-threonine -> Acetaldehyde + Glycine  (cytosol)
   Genes: WP_026695142.1
2. Threonine aldolase, EC 4.1.2.5
   L-Threonine -> Acetaldehyde + Glycine  (cytosol)
   Genes: WP_026693358.1 or WP_026695142.1
Subsystem: Glycine, serine, alanine, and threonine metabolism

1. Thiaminase, EC 3.5.99.2
   H2O + Thiamin -> 4-Amino-5-hydroxymethyl-2-methylpyrimidine + 4-Methyl-5-(2-hydroxyethyl)-thiazole + H+  (cytosol)
   Genes: WP_026694119.1
Subsystem: Thiamine metabolism

1. Tryptophan transaminase, EC 2.6.1.27
   2-Oxoglutarate + L-Tryptophan <-> L-Glutamate + Indolepyruvate  (cytosol)
   Genes: WP_026692247.1 or WP_026695199.1
Subsystem: Tryptophan metabolism

1. UDP-N-acetyl-D-glucosamine 2-epimerase (Hydrolysis), EC 5.1.3.7
   H2O + UDP-N-acetyl-D-glucosamine -> N-Acetyl-D-mannosamine + H+ + UDP  (cytosol)
   Genes: WP_026695993.1
Subsystem: Aminosugar metabolism